One subsystem of Chlorella Ohadii GEM (fayazsoleymani/c_ohadii_GEM), a genome-scale metabolic model of Chlorella ohadii: 3 reactions and 3 genes.
The model file names no subsystems; reactions are grouped by the subsystem or pathway that their identifiers have in BiGG, VMH, KEGG or MetaCyc, so a group may be only a fragment of its pathway.

1. N-terminal L-methionine Nalpha-acetyltransferase, EC 2.3.1.258
   acetyl-CoA + L-methionyl-L-threonyl-Protein -> CoA + N-Ac-L-methionyl-L-threonyl-Protein + H+  (cytoplasm)
   Genes: KAI7838932.1

2. beta-sitosterol glucosyltransferase, EC 2.4.1.173
   UDP-alpha-D-glucose + sitosterol -> beta-sitosterol 3-O-beta-D-glucoside + UDP + H+  (cytoplasm)
   Genes: KAI7841768.1

3. leukotriene A-4 hydrolase, EC 3.3.2.6
   leukotriene A4 [endoplasmicReticulum] + H2O [endoplasmicReticulum] + 2.10442e-05 prot_KAI7844455.1 [0] -> leukotriene B4 [endoplasmicReticulum]
   Genes: KAI7837927.1
   KEGG R03057

Subsystem: tetrapyrrole biosynthesis II (from glycine)